One subsystem of AGORA2 Brevibacterium senegalense JC43, a genome-scale metabolic model of Brevibacterium senegalense JC43, version 2.01: 11 reactions and 10 genes.

reaction | equation | compartment | EC | gene rule | PMID
N-acetylneuraminate synthase | N-acetyl-D-mannosamine + Water + Phosphoenolpyruvate → N-acetylneuraminate + hydrogenphosphate | cytosol | 2.5.1.56, 4.1.3.19 | HGBR_RS03910 | -
CMP Sialic Acid Synthase | N-acetylneuraminate + CTP → CMP-N-acetyl-beta-neuraminate(2-) + Diphosphate | cytosol | 2.7.7.43 | HGBR_RS03905 | -
N-Acetylglucosamine-6-Phosphate Deacetylase | N-acetyl-D-glucosamine 6-phosphate(2-) + Water → Acetate + D-Glucosamine 6-phosphate | cytosol | 3.5.1.25 | HGBR_RS04480 | -
Glucosamine-6-Phosphate Deaminase | D-Glucosamine 6-phosphate + Water → D-Fructose 6-phosphate + Ammonium | cytosol | 3.5.99.6 | HGBR_RS10400 | -
Glutamine-Fructose-6-Phosphate Transaminase | D-Fructose 6-phosphate + L-glutamine → D-Glucosamine 6-phosphate + L-glutamate | cytosol | 2.6.1.16 | HGBR_RS03645 | -
Hexosaminidase | N,N-diacetylchitobiose + Water ⇌ 2 N-acetyl-D-glucosamine | cytosol | 3.2.1.52 | HGBR_RS03570 | -
UDP-N-Acetylglucosamine Diphosphorylase | N-Acetyl-D-glucosamine 1-phosphate + proton + UTP → Diphosphate + UDP-N-acetyl-alpha-D-glucosamine(2-) | cytosol | 2.7.7.23 | HGBR_RS09495 and HGBR_RS09495 | -
UDP-N-acetylglucosamine 2-epimerase | UDP-N-acetyl-alpha-D-glucosamine(2-) ⇌ UDP-N-acetyl-D-mannosamine | cytosol | 5.1.3.14 | - | -
beta-1,4-N-acetylmannosaminyltransferase | UDP-N-acetyl-D-mannosamine + Undecaprenyl diphospho N-acetyl-glucosamine ⇌ N-Acetyl-beta-D-mannosaminyl-1,4-N-acetyl-D- glucosaminyldiphosphoundecaprenol + proton + UDP | cytosol | 2.4.1.187 | - | -
UDP-N-Acetylglucosamine 4-Epimerase | UDP-N-acetyl-alpha-D-glucosamine(2-) ⇌ UDP-N-acetyl-D-galactosamine(2-) | cytosol | 5.1.3.7 | HGBR_RS04010 | -
UDP-N-acetylglucosamine 1-carboxyvinyltransferase (EC 2.5.1.7) | Phosphoenolpyruvate + UDP-N-acetyl-alpha-D-glucosamine(2-) ⇌ hydrogenphosphate + UDP-N-acetyl-3-O-(1-carboxyvinyl)-D-glucosamine | cytosol | 2.5.1.7 | HGBR_RS02730 or HGBR_RS08420 | -

Subsystem: Aminosugar metabolism